A KEGG organism pathway
Organism: Desulfuromonas versatilis (Prokaryotes > Bacteria > Thermodesulfobacteriota > Desulfuromonas)
The steps and any description are KEGG's general ones. This genome's genes are matched to them by orthology.

Interactions and regulation (reference wiring, genes placed by orthology):
* DESUT3_29360 [glrK] activates DESUT3_29340 [glrR] by phosphorylation.

Genes:
* hfq (DESUT3_22230): RNA-binding protein Hfq [K03666]
* luxI (DESUT3_08260): acyl-homoserine-lactone synthase [K13060; EC 2.3.1.184]
* trpE_1 (DESUT3_11390): anthranilate synthase component I [K01657; EC 4.1.3.27]
* trpG (DESUT3_11400): glutamine amidotransferase [K01658; EC 4.1.3.27]
* aroF (DESUT3_30000): phospho-2-dehydro-3-deoxyheptonate aldolase [K01626; EC 2.5.1.54]
* DESUT3_29360: sensor histidine kinase [K07711; EC 2.7.13.3]
* DESUT3_29340: transcriptional regulator [K07715]
* DESUT3_12960: 2,4-diaminobutyrate decarboxylase [K01580; EC 4.1.1.15]
* DESUT3_08490: branched chain amino acid ABC transporter substrate-binding protein [K01999]
* DESUT3_09570: branched-chain amino acid ABC transporter substrate-binding protein [K01999]
* DESUT3_13340: branched-chain amino acid ABC transporter substrate-binding protein [K01999]
* DESUT3_20000: branched-chain amino acid ABC transporter substrate-binding protein [K01999]
* livK-1 (DESUT3_20200): branched-chain amino acid ABC transporter substrate-binding protein [K01999]
* DESUT3_28990: branched chain amino acid ABC transporter substrate-binding protein [K01999]
* DESUT3_08500: branched-chain amino acid ABC transporter permease [K01997]
* livH_1 (DESUT3_09560): branched-chain amino acid ABC transporter permease [K01997]
* DESUT3_13350: branched-chain amino acid ABC transporter permease [K01997]
* DESUT3_20020: branched-chain amino acid ABC transporter permease [K01997]
* livH_2 (DESUT3_20260): branched-chain amino acid ABC transporter permease [K01997]
* DESUT3_28980: branched-chain amino acid ABC transporter permease [K01997]
* DESUT3_08510: branched-chain amino acid ABC transporter permease [K01998]
* livM_1 (DESUT3_09550): branched-chain amino acid ABC transporter permease [K01998]
* DESUT3_13360: amino acid ABC transporter permease [K01998]
* DESUT3_20010: branched-chain amino acid ABC transporter permease [K01998]
* livM_2 (DESUT3_20230): branched-chain amino acid ABC transporter permease [K01998]
* DESUT3_28970: branched-chain amino acid ABC transporter permease [K01998]
* DESUT3_08520: ABC transporter ATP-binding protein [K01995]
* livG (DESUT3_09540): ABC transporter ATP-binding protein [K01995]
* DESUT3_13370: ABC transporter ATP-binding protein [K01995]
* DESUT3_20040: ABC transporter ATP-binding protein [K01995]
* DESUT3_20220: ABC transporter ATP-binding protein [K01995]
* DESUT3_28960: ABC transporter ATP-binding protein [K01995]
* DESUT3_08530: ABC transporter ATP-binding protein [K01996]
* livF (DESUT3_09530): ABC transporter ATP-binding protein [K01996]
* DESUT3_13380: ABC transporter ATP-binding protein [K01996]
* DESUT3_19990: ABC transporter ATP-binding protein [K01996]
* DESUT3_28950: ABC transporter ATP-binding protein [K01996]
* DESUT3_26440: hypothetical protein [K01728; EC 4.2.2.2]
* DESUT3_20030: AMP-dependent synthetase [K01897; EC 6.2.1.3]
* DESUT3_31980: AMP-dependent synthetase [K01897; EC 6.2.1.3]
* DESUT3_12920: transcriptional repressor [K09823]
* ribD (DESUT3_18330): riboflavin biosynthesis protein RibD [K11752; EC 3.5.4.26, 1.1.1.193]
* DESUT3_15380: membrane protein [K09936]
* ibeB (DESUT3_35310): membrane protein [K18139]
* DESUT3_07150: RND transporter [K18139]
* DESUT3_33530: adeC/adeK/oprM family multidrug efflux complex outer membrane factor [K18139]
* DESUT3_24720: peptide-binding protein [K02035]
* DESUT3_24710: peptide ABC transporter permease [K02033]
* DESUT3_24550: peptide ABC transporter permease [K02034]
* DESUT3_14760: dipeptide/oligopeptide/nickel ABC transporter ATP-binding protein [K02031]
* DESUT3_14750: ABC transporter ATP-binding protein [K02032]
* yidC (DESUT3_00120): membrane protein insertase YidC [K03217]
* secE (DESUT3_10980): protein translocase subunit SecE [K03073]
* DESUT3_19270: hypothetical protein [K03075]
* secY (DESUT3_11310): protein translocase subunit SecY [K03076]
* yajC (DESUT3_25020): preprotein translocase subunit YajC [K03210]
* DESUT3_13200: hypothetical protein [K03070; EC 7.4.2.8]
* secA (DESUT3_14580): protein translocase subunit SecA [K03070; EC 7.4.2.8]
* DESUT3_12360: hypothetical protein [K03110]
* ffh (DESUT3_10080): signal recognition particle protein [K03106; EC 3.6.5.4]

This pathway is Quorum sensing - Desulfuromonas versatilis.
KEGG pathway dve02024
Class: Cellular Processes > Cellular community - prokaryotes

Quorum sensing (QS) is a regulatory system that allows bacteria to share information about cell density and adjust gene expression accordingly. All QS bacteria produce and release chemical signal molecules called autoinducers (AIs) that increase in concentration as a function of cell density. The most commonly studied AIs belong to one of the following three categories: acylated homoserine lactones, also referred to as AI-1, used by Gram-negative bacteria; peptide signals, used by Gram-positive bacteria; and AI-2, used by both Gram-negative and Gram-positive bacteria. QS can be divided into at least 4 steps: production of AIs by the bacterial cell; release of AIs, either actively or passively, into the surrounding environment; recognition of AIs by specific receptors; and leading to changes in gene regulation once they exceed a threshold concentration. The processes controlled by QS include virulence, competence, conjugation, antibiotic production, motility, sporulation, and biofilm formation.
